L-cysteine biosynthesis in Acetobacter vaccinii

Class: Amino-acid biosynthesis. Proteins placed by automatic annotation (unreviewed entries).

Sub-pathway: L-cysteine from L-serine
Step 1 of 2: serine O-acetyltransferase (EC 2.3.1.30). Genes: cysE (FLP30_09475, A0A5C1YQT4)
  L-serine + acetyl-CoA = O-acetyl-L-serine + CoA [RHEA:24560]
